Glyma.18G117100 targets
Glycine max, PlantRegMap

Method: promoter motif matches that lie in conserved elements or pass the FunTFBS conservation filter

Targets with a functional binding site (FunTFBS) (114):
Glyma.16G145900 Glyma.13G254500 Glyma.06G153500 Glyma.08G330800 Glyma.17G074500 Glyma.06G096600 Glyma.03G234800 Glyma.13G163100 Glyma.03G260100 Glyma.06G142900 Glyma.05G244100 Glyma.11G229100 Glyma.13G289800 Glyma.02G279300 Glyma.02G144200 Glyma.06G015700 Glyma.20G233000 Glyma.06G136600 Glyma.12G170100 Glyma.11G132000 Glyma.06G151500 Glyma.19G232400 Glyma.08G103400 Glyma.20G123600 Glyma.10G269400
Glyma.02G096400 Glyma.02G064800 Glyma.11G051600 Glyma.05G025000 Glyma.06G119500 Glyma.12G179300 Glyma.15G203600 Glyma.15G268800 Glyma.07G190100 Glyma.18G147200 Glyma.20G230600 Glyma.06G125700 Glyma.13G041200 Glyma.02G145100 Glyma.16G029000 Glyma.18G199900 Glyma.16G053800 Glyma.12G211700 Glyma.08G099900 Glyma.04G228300 Glyma.20G150600 Glyma.18G297100 Glyma.07G049400 Glyma.12G047300 Glyma.15G265400
Glyma.04G238200 Glyma.07G060500 Glyma.06G077200 Glyma.14G083000 Glyma.16G040000 Glyma.08G216700 Glyma.17G063600 Glyma.01G009300 Glyma.02G094400 Glyma.20G146100 Glyma.12G074500 Glyma.13G279000 Glyma.03G223000 Glyma.04G168300 Glyma.15G076900 Glyma.07G213000 Glyma.02G013900 Glyma.20G183600 Glyma.10G149200 Glyma.U033600 Glyma.10G048100 Glyma.06G109000 Glyma.08G220000 Glyma.03G250500 Glyma.17G203400
Glyma.10G270300 Glyma.07G060400 Glyma.15G060200 Glyma.06G066900 Glyma.05G239400 Glyma.02G127700 Glyma.10G248000 Glyma.14G056200 Glyma.05G143500 Glyma.02G261700 Glyma.03G192900 Glyma.06G024000 Glyma.15G043200 Glyma.01G177600 Glyma.15G227300 Glyma.10G256400 Glyma.04G033900 Glyma.20G054300 Glyma.03G202100 Glyma.13G031300 Glyma.04G076000 Glyma.03G048400 Glyma.10G027200 Glyma.08G236000 Glyma.01G045100
Glyma.08G256900 Glyma.02G131800 Glyma.08G182500 Glyma.04G243800 Glyma.13G135900 Glyma.07G038300 Glyma.14G035400 Glyma.03G119900 Glyma.17G102200 Glyma.05G101300 Glyma.14G041100 Glyma.13G290000 Glyma.05G070200 Glyma.12G212000

Targets with a motif in a conserved element (449):
Glyma.08G227700, Glyma.10G117900, Glyma.11G068000, Glyma.20G069700, Glyma.02G169000, Glyma.14G153000, Glyma.13G358700, Glyma.12G181900, Glyma.12G030400, Glyma.09G189700, Glyma.13G343400, Glyma.13G329200, Glyma.01G116800, Glyma.07G055400, Glyma.12G005200, Glyma.09G087700, Glyma.12G030500, Glyma.15G095800, Glyma.13G281300, Glyma.12G038600, Glyma.15G021900, Glyma.14G102600, Glyma.05G031500, Glyma.10G218800, Glyma.02G267800,
Glyma.03G106400, Glyma.10G221900, Glyma.04G066400, Glyma.09G190600, Glyma.13G020900, Glyma.01G067000, Glyma.18G247700, Glyma.18G210500, Glyma.14G090500, Glyma.13G215400, Glyma.04G199300, Glyma.18G184000, Glyma.14G039000, Glyma.06G057800, Glyma.12G033700, Glyma.19G095400, Glyma.15G061500, Glyma.12G006500, Glyma.05G027600, Glyma.01G203100, Glyma.18G075900, Glyma.04G020300, Glyma.U034500, Glyma.11G026500, Glyma.12G060100,
Glyma.07G133800, Glyma.20G245300, Glyma.06G012300, Glyma.19G247400, Glyma.04G203300, Glyma.13G306600, Glyma.13G019400, Glyma.18G040900, Glyma.06G290000, Glyma.04G169400, Glyma.10G072000, Glyma.14G215100, Glyma.06G116200, Glyma.19G173400, Glyma.17G163600, Glyma.18G075600, Glyma.08G021900, Glyma.20G169600, Glyma.14G049700, Glyma.07G034500, Glyma.13G210600, Glyma.02G206100, Glyma.04G222800, Glyma.14G121900, Glyma.12G060200,
Glyma.15G089600, Glyma.11G140600, Glyma.04G081100, Glyma.13G012200, Glyma.13G012100, Glyma.20G225000, Glyma.07G156200, Glyma.07G181100, Glyma.13G223700, Glyma.04G183700, Glyma.17G036200, Glyma.05G127500, Glyma.07G136500, Glyma.10G198300, Glyma.06G275400, Glyma.12G065400, Glyma.13G021800, Glyma.12G064000, Glyma.18G207000, Glyma.17G178800, Glyma.10G023100, Glyma.13G280000, Glyma.17G101900, Glyma.17G101000, Glyma.17G102800,
Glyma.09G041500, Glyma.04G109500, Glyma.09G146800, Glyma.06G196200, Glyma.05G219400, Glyma.13G013500, Glyma.13G331000, Glyma.18G071000, Glyma.18G064200, Glyma.13G232400, Glyma.04G252000, Glyma.09G195500, Glyma.11G215700, Glyma.05G026700, Glyma.14G020700, Glyma.16G116300, Glyma.14G196800, Glyma.15G015300, Glyma.13G253400, Glyma.18G174500, Glyma.04G166300, Glyma.20G211200, Glyma.04G164300, Glyma.14G221300, Glyma.09G154700,
Glyma.17G021800, Glyma.12G049800, Glyma.20G197800, Glyma.13G246100, Glyma.16G021700, Glyma.09G004400, Glyma.02G072900, Glyma.16G080300, Glyma.15G194300, Glyma.18G043200, Glyma.02G123700, Glyma.10G014400, Glyma.15G217200, Glyma.05G171600, Glyma.04G158100, Glyma.05G219600, Glyma.13G118300, Glyma.08G204800, Glyma.09G080400, Glyma.15G175700, Glyma.15G088300, Glyma.14G092200, Glyma.03G195300, Glyma.13G193800, Glyma.14G001000,
Glyma.08G025700, Glyma.11G142900, Glyma.10G198000, Glyma.11G143400, Glyma.07G120600, Glyma.18G206600, Glyma.10G198500, Glyma.08G273300, Glyma.01G216400, Glyma.13G015600, Glyma.13G334400, Glyma.13G012900, Glyma.09G199300, Glyma.02G245000, Glyma.13G311200, Glyma.08G304000, Glyma.13G013700, Glyma.08G059900, Glyma.19G215200, Glyma.12G205700, Glyma.09G102000, Glyma.07G207600, Glyma.19G200400, Glyma.09G097500, Glyma.19G143500,
Glyma.06G209000, Glyma.12G066700, Glyma.13G201500, Glyma.16G045300, Glyma.18G030000, Glyma.13G090700, Glyma.04G240300, Glyma.05G230700, Glyma.17G260200, Glyma.03G082100, Glyma.08G157400, Glyma.08G199300, Glyma.08G045800, Glyma.03G224700, Glyma.09G198300, Glyma.08G170400, Glyma.07G071300, Glyma.07G165600, Glyma.11G082500, Glyma.12G179100, Glyma.02G147000, Glyma.20G128400, Glyma.05G044200, Glyma.09G052500, Glyma.04G051400,
Glyma.18G040200, Glyma.02G132500, Glyma.19G066800, Glyma.07G117700, Glyma.11G026100, Glyma.10G178800, Glyma.16G123100, Glyma.03G059300, Glyma.19G069200, Glyma.13G332600, Glyma.05G025900, Glyma.07G152800, Glyma.16G211500, Glyma.13G132100, Glyma.08G044400, Glyma.20G125600, Glyma.11G122000, Glyma.14G087500, Glyma.15G113700, Glyma.17G100100, Glyma.07G202500, Glyma.09G218800, Glyma.06G055500, Glyma.13G022700, Glyma.12G067800,
Glyma.20G173000, Glyma.17G243100, Glyma.13G312800, Glyma.17G002400, Glyma.13G106000, Glyma.08G021200, Glyma.08G188000, Glyma.09G283000, Glyma.09G235600, Glyma.07G212400, Glyma.17G011200, Glyma.17G076300, Glyma.18G025300, Glyma.19G232900, Glyma.18G058900, Glyma.11G175200, Glyma.19G131000, Glyma.10G102200, Glyma.15G201900, Glyma.10G067500, Glyma.01G068000, Glyma.04G217200, Glyma.02G012700, Glyma.13G305400, Glyma.02G179000,
Glyma.15G176100, Glyma.12G221400, Glyma.07G254800, Glyma.01G177000, Glyma.20G150700, Glyma.13G311700, Glyma.07G070000, Glyma.02G150900, Glyma.11G231600, Glyma.04G229700, Glyma.20G121700, Glyma.06G166200, Glyma.04G065500, Glyma.12G210700, Glyma.13G011200, Glyma.05G064300, Glyma.09G231400, Glyma.06G123300, Glyma.08G309900, Glyma.12G072000, Glyma.02G254400, Glyma.20G117000, Glyma.09G172000, Glyma.13G201200, Glyma.16G035700,
Glyma.02G297800, Glyma.16G037500, Glyma.13G021100, Glyma.05G117000, Glyma.10G155300, Glyma.12G064100, Glyma.15G097700, Glyma.08G238200, Glyma.07G143100, Glyma.13G236700, Glyma.06G146500, Glyma.13G318900, Glyma.15G187200, Glyma.03G096800, Glyma.11G141600, Glyma.07G133200, Glyma.12G151300, Glyma.19G194900, Glyma.02G057800, Glyma.12G065200, Glyma.04G239500, Glyma.01G010300, Glyma.14G124000, Glyma.13G211000, Glyma.06G084300,
Glyma.15G080300, Glyma.03G082900, Glyma.16G055400, Glyma.14G084400, Glyma.03G259000, Glyma.08G035700, Glyma.13G241700, Glyma.01G097700, Glyma.14G215200, Glyma.16G097500, Glyma.14G102000, Glyma.10G162400, Glyma.01G115900, Glyma.02G203200, Glyma.14G201500, Glyma.18G101800, Glyma.16G005200, Glyma.04G056400, Glyma.03G097000, Glyma.06G234400, Glyma.14G205400, Glyma.13G210700, Glyma.02G090500, Glyma.12G065100, Glyma.09G032400,
Glyma.07G025700, Glyma.11G237700, Glyma.15G232200, Glyma.19G182800, Glyma.13G010100, Glyma.14G162100, Glyma.10G243500, Glyma.01G023000, Glyma.09G010800, Glyma.13G020000, Glyma.08G132800, Glyma.13G321600, Glyma.18G040700, Glyma.12G066800, Glyma.17G139300, Glyma.04G006300, Glyma.17G242100, Glyma.05G051300, Glyma.05G098000, Glyma.07G140900, Glyma.11G065800, Glyma.17G107000, Glyma.02G219400, Glyma.12G046900, Glyma.13G093800,
Glyma.17G150300, Glyma.10G000200, Glyma.06G000600, Glyma.02G067900, Glyma.12G195900, Glyma.20G055600, Glyma.10G041600, Glyma.14G062000, Glyma.02G284700, Glyma.19G106400, Glyma.03G137900, Glyma.17G100200, Glyma.03G017100, Glyma.17G223200, Glyma.03G218400, Glyma.01G175700, Glyma.10G127000, Glyma.10G273000, Glyma.14G058900, Glyma.18G287300, Glyma.02G111700, Glyma.13G035100, Glyma.04G169900, Glyma.16G085100, Glyma.01G124500,
Glyma.04G168700, Glyma.04G023500, Glyma.07G098200, Glyma.17G198200, Glyma.05G175600, Glyma.06G006000, Glyma.14G107700, Glyma.10G243800, Glyma.02G287300, Glyma.17G126700, Glyma.02G013700, Glyma.12G019100, Glyma.13G161500, Glyma.17G174900, Glyma.15G071800, Glyma.17G065500, Glyma.01G205600, Glyma.17G151800, Glyma.11G209100, Glyma.06G013600, Glyma.03G060300, Glyma.13G020300, Glyma.03G202700, Glyma.11G093200, Glyma.13G332500,
Glyma.16G003300, Glyma.16G022500, Glyma.06G182200, Glyma.06G071900, Glyma.12G130000, Glyma.10G259000, Glyma.17G171400, Glyma.13G003800, Glyma.15G221600, Glyma.01G231100, Glyma.03G113100, Glyma.13G260000, Glyma.16G131000, Glyma.17G101100, Glyma.20G191600, Glyma.04G104600, Glyma.17G215800, Glyma.13G321300, Glyma.06G036100, Glyma.12G224700, Glyma.02G079200, Glyma.02G190800, Glyma.05G024500, Glyma.14G136800, Glyma.17G082100,
Glyma.03G050100, Glyma.01G230900, Glyma.06G123100, Glyma.17G195900, Glyma.11G216300, Glyma.13G012600, Glyma.20G144800, Glyma.19G059500, Glyma.03G236800, Glyma.06G057600, Glyma.06G179600, Glyma.17G165300, Glyma.13G234500, Glyma.08G335900, Glyma.17G066600, Glyma.02G298300, Glyma.08G056100, Glyma.14G020000, Glyma.08G342700, Glyma.13G327900, Glyma.20G132100, Glyma.05G106200, Glyma.07G086500, Glyma.14G126000
